5-phospho-alpha-D-ribose 1-diphosphate biosynthesis in Ornithinimicrobium ciconiae

Class: Metabolic intermediate biosynthesis. Proteins placed by automatic annotation (unreviewed entries).

Sub-pathway: 5-phospho-alpha-D-ribose 1-diphosphate from D-ribose 5-phosphate (route I)
Step 1 of 1: ribose-phosphate diphosphokinase (EC 2.7.6.1). Genes: prs (FNH13_16715, A0A516GE49)
  D-ribose 5-phosphate + ATP = 5-phospho-alpha-D-ribose 1-diphosphate + AMP + H(+) [RHEA:15609]
